Protein homeostasis > proteolysis > metallopeptidase activities > aminopeptidase activities > M24-class methionyl aminopeptidase (MAP1)
Setaria viridis, MapMan bin assignment (PLAZA 5.0)

Identifier: 19.4.5.6.1
Parent bin: Protein homeostasis > proteolysis > metallopeptidase activities > aminopeptidase activities

Genes assigned to this bin (5):
LOC117839211, LOC117862119, LOC117839108, LOC117846283, LOC117863330
